Organism: Vibrio ezurae NBRC 102218. Proteins placed by automatic annotation (unreviewed entries).

Sub-pathway: L-seryl-tRNA(Sec) from L-serine and tRNA(Sec)
Step 1 of 1: serine--tRNA ligase (EC 6.1.1.11). Genes: serS (VEZ01S_08_00120, U3AGC3)
  tRNA(Sec) + L-serine + ATP = L-seryl-tRNA(Sec) + AMP + diphosphate + H(+) [RHEA:42580]
  tRNA(Ser) + L-serine + ATP = L-seryl-tRNA(Ser) + AMP + diphosphate + H(+) [RHEA:12292]

Pathway: selenocysteinyl-tRNA(Sec) biosynthesis (aminoacyl-trna biosynthesis) in Vibrio ezurae NBRC 102218.
